A KEGG organism pathway
Organism: Macaca mulatta (rhesus monkey) (Eukaryotes > Animals > Mammals > Primates)
Derived from the reference map by orthology, which does not show that the pathway is active here.

## Interactions and regulation (reference wiring, genes placed by orthology)
AKT3/AKT1/AKT2 activates PDE3B.
PDE3B inhibits 3',5'-Cyclic AMP.
3',5'-Cyclic AMP activates PRKACB/PRKACA/PRKACG.
PRKACB/PRKACA/PRKACG activates CREB1 group (CREB1, ATF2, ATF4, CREB3L2, CREB3L1, CREB3, CREB3L3, CREB3L4, CREB5), ITPR1/ITPR2/ITPR3, PFKFB1 and the complex of PHKA2 group (PHKA2, PHKA1, PHKB, PHKG1, PHKG2) + CALM1 group (CALM1, CALM2, CALML6, CALML5, CALML3, CALM3, CALML4, 717686 [CALM], 706351 [CALM]) by phosphorylation.
PRKACB/PRKACA/PRKACG inhibits SIK2, GYS1/GYS2 and PKM/710798 [PK] by phosphorylation.
PRKACB/PRKACA/PRKACG indirectly activates PPP4R3C group (PPP4R3C, PPP4R3B, PPP4R3A, PPP4C) and PRKAA1 group (PRKAA1, PRKAA2, PRKAB1, PRKAB2, PRKAG3, PRKAG1, PRKAG2).
CREB1 group changes state to CREB1 group.
PPP4R3C group inhibits CRTC2 by dephosphorylation.
CRTC2 changes state to CRTC2.
SIK2 inhibits CRTC2 by phosphorylation.
PRKAA1 group inhibits ACACA/ACACB by phosphorylation.
The complex of PHKA2 group + CALM1 group activates PYGL/PYGB/PYGM by phosphorylation.
The complex of CREB1 group + CRTC2 + EP300/CREBBP induces expression of PPARGC1A, SIK1, G6PC1/G6PC2/G6PC3, PCK2/PCK1 and CPT1A/CPT1B/CPT1C.
PPARGC1A changes state to PPARGC1A.
SIK1 inhibits CRTC2 by phosphorylation.
GCG activates GCGR.
GCGR activates 694289 [GNAS]/100424899 [GNAS] and GNAQ.
GNAQ activates PLCB2 group (PLCB2, PLCB4, PLCB1, PLCB3).
PLCB2 group activates D-myo-Inositol 1,4,5-trisphosphate.
D-myo-Inositol 1,4,5-trisphosphate activates ITPR1/ITPR2/ITPR3.
694289 [GNAS]/100424899 [GNAS] activates ADCY2.
ADCY2 activates 3',5'-Cyclic AMP.
Calcium cation activates CAMK2G group (CAMK2G, CAMK2D, CAMK2B, CAMK2A) and PPP3CB group (PPP3CB, PPP3CC, PPP3CA, PPP3R2, PPP3R1).
PPP3CB group activates CRTC2 by dephosphorylation.
CAMK2G group indirectly activates FOXO1 by phosphorylation.
FOXO1 changes state to FOXO1.
The complex of PPARGC1A + PPARA induces expression of G6PC1/G6PC2/G6PC3, PCK2/PCK1 and CPT1A/CPT1B/CPT1C.
The complex of PPARGC1A + FOXO1 induces expression of G6PC1/G6PC2/G6PC3, PCK2/PCK1 and CPT1A/CPT1B/CPT1C.
Malonyl-CoA inhibits CPT1A/CPT1B/CPT1C.
PRMT1 activates FOXO1.
beta-D-Fructose 2,6-bisphosphate activates PFKM group (PFKM, PFKP, PFKL, 100430850 [pfkA]).
beta-D-Fructose 2,6-bisphosphate inhibits FBP1/FBP2.

## Genes
AKT3 (714717): RAC-gamma serine/threonine-protein kinase [K04456; EC 2.7.11.1]
AKT1 (697747): RAC-alpha serine/threonine-protein kinase [K04456; EC 2.7.11.1]
AKT2 (700591): RAC-beta serine/threonine-protein kinase [K04456; EC 2.7.11.1]
PDE3B (698954): cGMP-inhibited 3',5'-cyclic phosphodiesterase B isoform X1 [K13296; EC 3.1.4.17]
GCG (705508): glucagon [K05259]
GCGR (714542): glucagon receptor isoform X1 [K04583]
694289: guanine nucleotide-binding protein G(s) subunit alpha isoforms XLas isoform X2 [K04632]
100424899: neuroendocrine secretory protein 55 [K04632]
ADCY2 (695328): adenylate cyclase type 2 [K08042; EC 4.6.1.1]
PRKACB (709728): cAMP-dependent protein kinase catalytic subunit beta [K04345; EC 2.7.11.11]
PRKACA (718632): cAMP-dependent protein kinase catalytic subunit alpha isoform X1 [K04345; EC 2.7.11.11]
PRKACG (700652): cAMP-dependent protein kinase catalytic subunit gamma [K04345; EC 2.7.11.11]
CREB1 (708717): cyclic AMP-responsive element-binding protein 1 [K05870]
ATF2 (699072): cyclic AMP-dependent transcription factor ATF-2 isoform X1 [K04450]
ATF4 (703965): cyclic AMP-dependent transcription factor ATF-4 [K04374]
CREB3L2 (714981): cyclic AMP-responsive element-binding protein 3-like protein 2 [K09048]
CREB3L1 (713391): cyclic AMP-responsive element-binding protein 3-like protein 1 isoform X1 [K09048]
CREB3 (696350): cyclic AMP-responsive element-binding protein 3 [K09048]
CREB3L3 (721825): cyclic AMP-responsive element-binding protein 3-like protein 3 isoform X1 [K09048]
CREB3L4 (715951): cyclic AMP-responsive element-binding protein 3-like protein 4 [K09048]
CREB5 (697718): cyclic AMP-responsive element-binding protein 5 isoform X1 [K09047]
PPP4R3C (701718): protein PPP4R3C [K17491]
PPP4R3B (718961): serine/threonine-protein phosphatase 4 regulatory subunit 3B isoform X9 [K17491]
PPP4R3A (100428159): serine/threonine-protein phosphatase 4 regulatory subunit 3A [K17491]
PPP4C (708510): serine/threonine-protein phosphatase 4 catalytic subunit [K15423; EC 3.1.3.16]
CRTC2 (715908): CREB-regulated transcription coactivator 2 [K16333]
SIK2 (711453): serine/threonine-protein kinase SIK2 isoform X1 [K16311; EC 2.7.11.1]
EP300 (706258): histone acetyltransferase p300 [K04498; EC 2.3.1.48]
CREBBP (704331): CREB-binding protein [K04498; EC 2.3.1.48]
PPARGC1A (715762): peroxisome proliferator-activated receptor gamma coactivator 1-alpha isoform X3 [K07202]
SIK1 (722303): serine/threonine-protein kinase SIK1 [K19008; EC 2.7.11.1]
GNAQ (705680): guanine nucleotide-binding protein G(q) subunit alpha [K04634]
PLCB2 (701951): 1-phosphatidylinositol 4,5-bisphosphate phosphodiesterase beta-2 [K05858; EC 3.1.4.11]
PLCB4 (718418): 1-phosphatidylinositol 4,5-bisphosphate phosphodiesterase beta-4 isoform X3 [K05858; EC 3.1.4.11]
PLCB1 (718387): 1-phosphatidylinositol 4,5-bisphosphate phosphodiesterase beta-1 [K05858; EC 3.1.4.11]
PLCB3 (717764): 1-phosphatidylinositol 4,5-bisphosphate phosphodiesterase beta-3 [K05858; EC 3.1.4.11]
ITPR1 (703669): inositol 1,4,5-trisphosphate receptor type 1 isoform X1 [K04958]
ITPR2 (708714): inositol 1,4,5-trisphosphate receptor type 2 isoform X1 [K04959]
ITPR3 (718040): inositol 1,4,5-trisphosphate receptor type 3 isoform X1 [K04960]
PPP3CB (706955): serine/threonine-protein phosphatase 2B catalytic subunit beta isoform isoform X7 [K04348; EC 3.1.3.16]
PPP3CC (708233): serine/threonine-protein phosphatase 2B catalytic subunit gamma isoform isoform X2 [K04348; EC 3.1.3.16]
PPP3CA (709773): serine/threonine-protein phosphatase 2B catalytic subunit alpha isoform [K04348; EC 3.1.3.16]
PPP3R2 (574258): calcineurin subunit B type 2 [K06268]
PPP3R1 (100428682): calcineurin subunit B type 1 isoform X3 [K06268]
CAMK2G (705980): calcium/calmodulin-dependent protein kinase type II subunit gamma [K04515; EC 2.7.11.17]
CAMK2D (702504): calcium/calmodulin-dependent protein kinase type II subunit delta isoform X2 [K04515; EC 2.7.11.17]
CAMK2B (706977): calcium/calmodulin-dependent protein kinase type II subunit beta isoform X11 [K04515; EC 2.7.11.17]
CAMK2A (710540): calcium/calmodulin-dependent protein kinase type II subunit alpha isoform X1 [K04515; EC 2.7.11.17]
FOXO1 (700030): forkhead box protein O1 [K07201]
SIRT1 (695682): NAD-dependent protein deacetylase sirtuin-1 isoform X1 [K11411; EC 2.3.1.286]
PPARA (613250): peroxisome proliferator-activated receptor alpha [K07294]
PRMT1 (719419): protein arginine N-methyltransferase 1 isoform X1 [K11434; EC 2.1.1.319]
G6PC1 (712053): glucose-6-phosphatase [K01084; EC 3.1.3.9]
G6PC2 (709062): glucose-6-phosphatase 2 [K01084; EC 3.1.3.9]
G6PC3 (714276): glucose-6-phosphatase 3 [K01084; EC 3.1.3.9]
PCK2 (714922): phosphoenolpyruvate carboxykinase [GTP], mitochondrial [K01596; EC 4.1.1.32]
PCK1 (696207): phosphoenolpyruvate carboxykinase, cytosolic [GTP] isoform X1 [K01596; EC 4.1.1.32]
CPT1A (709837): carnitine O-palmitoyltransferase 1, liver isoform [K08765; EC 2.3.1.21]
CPT1B (720697): carnitine O-palmitoyltransferase 1, muscle isoform [K19523; EC 2.3.1.21]
CPT1C (719429): carnitine O-palmitoyltransferase 1, brain isoform isoform X2 [K19524; EC 2.3.1.21]
GYS1 (574233): glycogen [starch] synthase, muscle [K00693; EC 2.4.1.11]
GYS2 (706152): glycogen [starch] synthase, liver isoform X1 [K00693; EC 2.4.1.11]
PHKA2 (694376): phosphorylase b kinase regulatory subunit alpha, liver isoform isoform X1 [K07190]
PHKA1 (699764): phosphorylase b kinase regulatory subunit alpha, skeletal muscle isoform [K07190]
PHKB (716390): phosphorylase b kinase regulatory subunit beta [K07190]
PHKG1 (703091): phosphorylase b kinase gamma catalytic chain, skeletal muscle/heart isoform [K00871; EC 2.7.11.19]
PHKG2 (100423096): phosphorylase b kinase gamma catalytic chain, liver/testis isoform isoform X1 [K00871; EC 2.7.11.19]
717686: calmodulin [K02183]
CALM1 (698552): calmodulin-1 isoform X1 [K02183]
CALM2 (715270): calmodulin-2 [K02183]
CALML6 (703514): calmodulin-like protein 6 isoform X1 [K02183]
CALML5 (712159): calmodulin-like protein 5 [K02183]
CALML3 (722513): calmodulin-like protein 3 [K02183]
CALM3 (716584): calmodulin-3 isoform X1 [K02183]
CALML4 (693753): LOW QUALITY PROTEIN: calmodulin-like protein 4 [K02183]
706351: calmodulin-like [K02183]
PYGL (706853): glycogen phosphorylase, liver form [K00688; EC 2.4.1.1]
PYGB (705777): glycogen phosphorylase, brain form [K00688; EC 2.4.1.1]
PYGM (717451): glycogen phosphorylase, muscle form [K00688; EC 2.4.1.1]
PFKFB1 (701969): 6-phosphofructo-2-kinase/fructose-2, 6-bisphosphatase 1 isoform X1 [K19028; EC 2.7.1.105, 3.1.3.46]
PRKAA1 (695558): 5'-AMP-activated protein kinase catalytic subunit alpha-1 isoform X1 [K07198; EC 2.7.11.31]
PRKAA2 (717703): 5'-AMP-activated protein kinase catalytic subunit alpha-2 [K07198; EC 2.7.11.31]
PRKAB1 (695737): 5'-AMP-activated protein kinase subunit beta-1 [K07199]
PRKAB2 (699806): 5'-AMP-activated protein kinase subunit beta-2 [K07199]
PRKAG3 (702782): 5'-AMP-activated protein kinase subunit gamma-3 isoform X2 [K07200]
PRKAG1 (709298): 5'-AMP-activated protein kinase subunit gamma-1 [K07200]
PRKAG2 (100425255): 5'-AMP-activated protein kinase subunit gamma-2 isoform X1 [K07200]
ACACA (714218): acetyl-CoA carboxylase 1 precursor [K11262; EC 6.4.1.2, 6.3.4.14, 2.1.3.15]
ACACB (706909): acetyl-CoA carboxylase 2 isoform X1 [K01946; EC 6.4.1.2, 6.3.4.14, 2.1.3.15]
SLC2A1 (698931): solute carrier family 2, facilitated glucose transporter member 1 [K07299]
SLC2A2 (695538): solute carrier family 2, facilitated glucose transporter member 2 isoform X1 [K07593]
GCK (699728): glucokinase isoform X1 [K12407; EC 2.7.1.2]
FBP1 (709022): fructose-1,6-bisphosphatase 1 [K03841; EC 3.1.3.11]
FBP2 (100430821): fructose-1,6-bisphosphatase isozyme 2 [K03841; EC 3.1.3.11]
PFKM (707806): ATP-dependent 6-phosphofructokinase, muscle type isoform X1 [K00850; EC 2.7.1.11]
PFKP (722330): ATP-dependent 6-phosphofructokinase, platelet type isoform X1 [K00850; EC 2.7.1.11]
PFKL (722173): ATP-dependent 6-phosphofructokinase, liver type isoform X1 [K00850; EC 2.7.1.11]
100430850: ATP-dependent 6-phosphofructokinase, platelet type [K00850; EC 2.7.1.11]
694418: phosphoglycerate mutase 1 [K01834; EC 5.4.2.11]
PGAM1 (706211): phosphoglycerate mutase 1 [K01834; EC 5.4.2.11]
696959: phosphoglycerate mutase 1 [K01834; EC 5.4.2.11]
PGAM2 (720615): phosphoglycerate mutase 2 [K01834; EC 5.4.2.11]
714548: phosphoglycerate mutase 1-like [K01834; EC 5.4.2.11]
710798: pyruvate kinase PKM [K00873; EC 2.7.1.40]
PKM (697742): pyruvate kinase PKM isoform X2 [K00873; EC 2.7.1.40]
PDHA2 (709359): pyruvate dehydrogenase E1 component subunit alpha, testis-specific form, mitochondrial [K00161; EC 1.2.4.1]
PDHA1 (100423990): pyruvate dehydrogenase E1 component subunit alpha, somatic form, mitochondrial [K00161; EC 1.2.4.1]
PDHB (574227): pyruvate dehydrogenase E1 component subunit beta, mitochondrial [K00162; EC 1.2.4.1]
696854: LOW QUALITY PROTEIN: L-lactate dehydrogenase A chain [K00016; EC 1.1.1.27]
LDHA (694309): L-lactate dehydrogenase A chain [K00016; EC 1.1.1.27]
LDHAL6B (702403): L-lactate dehydrogenase A-like 6B [K00016; EC 1.1.1.27]
LDHC (693731): L-lactate dehydrogenase C chain isoform X1 [K00016; EC 1.1.1.27]
LDHAL6A (693907): L-lactate dehydrogenase A-like 6A [K00016; EC 1.1.1.27]
LDHB (706110): L-lactate dehydrogenase B chain isoform LDHB [K00016; EC 1.1.1.27]
712268: LOW QUALITY PROTEIN: L-lactate dehydrogenase A chain-like [K00016; EC 1.1.1.27]

## Compounds on the reference map, across all species
Pyruvate; Acetyl-CoA; 2-Oxoglutarate; D-Glucose; Oxaloacetate; Acyl-CoA; Succinate; Phosphoenolpyruvate; Calcium cation; Malonyl-CoA; D-Fructose 6-phosphate; D-Glucose 1-phosphate; Fumarate; (S)-Malate; Citrate; Glycogen; (S)-Lactate; 3-Phospho-D-glycerate; Isocitrate; D-Fructose 1,6-bisphosphate; 3',5'-Cyclic AMP; 2-Phospho-D-glycerate; beta-D-Fructose 2,6-bisphosphate; alpha-D-Glucose 6-phosphate; beta-D-Glucose 6-phosphate; D-myo-Inositol 1,4,5-trisphosphate

The pathway described above: Glucagon signaling pathway - Macaca mulatta (rhesus monkey)
KEGG pathway mcc04922
Class: Organismal Systems > Endocrine system

Glucagon is conventionally regarded as a counterregulatory hormone for insulin and plays a critical anti-hypoglycemic role by maintaining glucose homeostasis in both animals and humans. To increase blood glucose, glucagon promotes hepatic glucose output by increasing glycogenolysis and gluconeogenesis and by decreasing glycogenesis and glycolysis in a concerted fashion via multiple mechanisms. Glucagon also stimulates hepatic mitochondrial beta-oxidation to supply energy for glucose production. Glucagon performs its main effect via activation of adenylate cyclase. The adenylate-cyclase-derived cAMP activates protein kinase A (PKA), which then phosphorylates downstream targets, such as cAMP response element binding protein (CREB) and the bifunctional enzyme 6-phosphofructo-2-kinase/ fructose-2,6-bisphosphatase (one of the isoforms being PFK/FBPase 1, encoded by PFKFB1).

## Related pathways
Glycolysis / Gluconeogenesis; Citrate cycle (TCA cycle); Fatty acid biosynthesis; Oxidative phosphorylation; Calcium signaling pathway; cAMP signaling pathway; FoxO signaling pathway; Insulin signaling pathway

## References
Jiang G and Zhang BB. Glucagon and regulation of glucose metabolism. Am J Physiol Endocrinol Metab 284:E671-8 (2003) doi:10.1152/ajpendo.00492.2002
Rui L. Energy metabolism in the liver. Compr Physiol 4:177-97 (2014) doi:10.1002/cphy.c130024
Jitrapakdee S. Transcription factors and coactivators controlling nutrient and hormonal regulation of hepatic gluconeogenesis. Int J Biochem Cell Biol 44:33-45 (2012) doi:10.1016/j.biocel.2011.10.001
Desvergne B et al. Transcriptional regulation of metabolism. Physiol Rev 86:465-514 (2006) doi:10.1152/physrev.00025.2005
Hardie DG. Organismal carbohydrate and lipid homeostasis. Cold Spring Harb Perspect Biol 4:a006031 (2012) doi:10.1101/cshperspect.a006031
Hasenour CM et al. Emerging role of AMP-activated protein kinase in endocrine control of metabolism in the liver. Mol Cell Endocrinol 366:152-62 (2013) doi:10.1016/j.mce.2012.06.018
Quesada I et al. Physiology of the pancreatic alpha-cell and glucagon secretion: role in glucose homeostasis and diabetes. J Endocrinol 199:5-19 (2008) doi:10.1677/JOE-08-0290
Oh KJ et al. CREB and FoxO1: two transcription factors for the regulation of hepatic gluconeogenesis. BMB Rep 46:567-74 (2013) doi:10.5483/BMBRep.2013.46.12.248
Cheng A and Saltiel AR. More TORC for the gluconeogenic engine. Bioessays 28:231-4 (2006) doi:10.1002/bies.20375
Altarejos JY and Montminy M. CREB and the CRTC co-activators: sensors for hormonal and metabolic signals. Nat Rev Mol Cell Biol 12:141-51 (2011) doi:10.1038/nrm3072
Pernicova I and Korbonits M. Metformin--mode of action and clinical implications for diabetes and cancer. Nat Rev Endocrinol 10:143-56 (2014) doi:10.1038/nrendo.2013.256
Hirota K and Fukamizu A. Transcriptional regulation of energy metabolism in the liver. J Recept Signal Transduct Res 30:403-9 (2010) doi:10.3109/10799893.2010.509730
Chalkiadaki A and Guarente L. Metabolic signals regulate SIRT1 expression. EMBO Rep 12:985-6 (2011) doi:10.1038/embor.2011.179
Chalkiadaki A and Guarente L. Sirtuins mediate mammalian metabolic responses to nutrient availability. Nat Rev Endocrinol 8:287-96 (2012) doi:10.1038/nrendo.2011.225
Tang BL and Chua CE. Is systemic activation of Sirt1 beneficial for ageing-associated metabolic disorders? Biochem Biophys Res Commun 391:6-10 (2010) doi:10.1016/j.bbrc.2009.11.016
Ozcan L et al. Calcium signaling through CaMKII regulates hepatic glucose production in fasting and obesity. Cell Metab 15:739-51 (2012) doi:10.1016/j.cmet.2012.03.002
Wang Y et al. Inositol-1,4,5-trisphosphate receptor regulates hepatic gluconeogenesis in fasting and diabetes. Nature 485:128-32 (2012) doi:10.1038/nature10988
